phaeogem Hapterophycus canaliculatus MALE: plastoquinol-9 biosynthesis I
Organism: Hapterophycus canaliculatus
3 reactions and 18 genes.

reaction | equation | compartment | EC | gene rule | PMID
4-Hydroxyphenylpyruvate:oxygen oxidoreductase | 3-(4-hydroxyphenyl)pyruvate + dioxygen => CO2 + homogentisate | cytosol | - | (H_canaliculatus_M_contigs21527_1_1 and H_canaliculatus_M_contigs24489_1_2) or (H_canaliculatus_M_contigs15736_5_1 and H_canaliculatus_M_contigs49274_1_1 and H_canaliculatus_M_contigs60567_1_1 and H_canaliculatus_M_contigs42523_1_2) or (H_canaliculatus_M_contigs15736_5_1) or (H_canaliculatus_M_contigs42523_1_2) or (H_canaliculatus_M_contigs45426_1_1 and H_canaliculatus_M_contigs69583_1_1 and H_canaliculatus_M_contigs2387_1_1) or (H_canaliculatus_M_contigs24489_1_2) or (H_canaliculatus_M_contigs13053_1_1) or (H_canaliculatus_M_contigs31210_1_1) or (H_canaliculatus_M_contigs15736_5_1 and H_canaliculatus_M_contigs49274_1_1 and H_canaliculatus_M_contigs60567_1_1) or (H_canaliculatus_M_contigs70965_1_1) | -
all-trans-nonaprenyl-diphosphate:homogentisate nonaprenyltransferase(decarboxylating) | all-trans-nonaprenyl diphosphate + homogentisate + H+ => 2-methyl-6-all-trans-nonaprenyl-1,4-benzoquinol + CO2 + diphosphate | cytosol | - | (H_canaliculatus_M_contigs65830_1_1 and H_canaliculatus_M_contigs58856_1_1) or (H_canaliculatus_M_contigs58856_1_1) or (H_canaliculatus_M_contigs65830_1_1) | -
RXN-2762 | S-adenosyl-L-methionine + 2-methyl-6-all-trans-nonaprenyl-1,4-benzoquinol => plastoquinol-9 + S-adenosyl-L-homocysteine + H+ | cytosol | - | (H_canaliculatus_M_contigs35111_1_1 and H_canaliculatus_M_contigs30571_1_1) or (H_canaliculatus_M_contigs18113_1_1 and H_canaliculatus_M_contigs2591_1_1) or (H_canaliculatus_M_contigs30571_1_1) or (H_canaliculatus_M_contigs35111_1_1) | -

Genes: H_canaliculatus_M_contigs21527_1_1, H_canaliculatus_M_contigs24489_1_2, H_canaliculatus_M_contigs15736_5_1, H_canaliculatus_M_contigs49274_1_1, H_canaliculatus_M_contigs60567_1_1, H_canaliculatus_M_contigs42523_1_2, H_canaliculatus_M_contigs45426_1_1, H_canaliculatus_M_contigs69583_1_1, H_canaliculatus_M_contigs2387_1_1, H_canaliculatus_M_contigs13053_1_1, H_canaliculatus_M_contigs31210_1_1, H_canaliculatus_M_contigs70965_1_1, H_canaliculatus_M_contigs65830_1_1, H_canaliculatus_M_contigs58856_1_1, H_canaliculatus_M_contigs35111_1_1, H_canaliculatus_M_contigs30571_1_1, H_canaliculatus_M_contigs18113_1_1, H_canaliculatus_M_contigs2591_1_1